IMP biosynthesis via de novo pathway in Actinomadura luteofluorescens

Class: Purine metabolism. Proteins placed by automatic annotation (unreviewed entries).

Sub-pathway: IMP from 5-formamido-1-(5-phospho-D-ribosyl)imidazole-4-carboxamide
Step 1 of 1: IMP cyclohydrolase (EC 3.5.4.10); phosphoribosylaminoimidazolecarboxamide formyltransferase (EC 2.1.2.3). Genes: purH (BJY14_005282, A0A7Y9JJD6)
  IMP + H2O = 5-formamido-1-(5-phospho-D-ribosyl)imidazole-4-carboxamide [RHEA:18445]
  (6R)-10-formyltetrahydrofolate + 5-amino-1-(5-phospho-beta-D-ribosyl)imidazole-4-carboxamide = 5-formamido-1-(5-phospho-D-ribosyl)imidazole-4-carboxamide + (6S)-5,6,7,8-tetrahydrofolate [RHEA:22192]

Sub-pathway: N(1)-(5-phospho-D-ribosyl)glycinamide from 5-phospho-alpha-D-ribose 1-diphosphate
Step 1 of 2: amidophosphoribosyltransferase (EC 2.4.2.14). Genes: purF (BJY14_003783, A0A7Y9JGA0)
  5-phospho-beta-D-ribosylamine + L-glutamate + diphosphate = 5-phospho-alpha-D-ribose 1-diphosphate + L-glutamine + H2O [RHEA:14905]
Step 2 of 2: phosphoribosylamine--glycine ligase (EC 6.3.4.13). Genes: purD (BJY14_003949, A0A7Y9EHN7)
  5-phospho-beta-D-ribosylamine + glycine + ATP = N(1)-(5-phospho-beta-D-ribosyl)glycinamide + ADP + phosphate + H(+) [RHEA:17453]

Sub-pathway: N(2)-formyl-N(1)-(5-phospho-D-ribosyl)glycinamide from N(1)-(5-phospho-D-ribosyl)glycinamide (10-formyl THF route)
Step 1 of 1: phosphoribosylglycinamide formyltransferase 1 (EC 2.1.2.2). Genes: purN (BJY14_005281, A0A7Y9JI53)
  N(1)-(5-phospho-beta-D-ribosyl)glycinamide + (6R)-10-formyltetrahydrofolate = N(2)-formyl-N(1)-(5-phospho-beta-D-ribosyl)glycinamide + (6S)-5,6,7,8-tetrahydrofolate + H(+) [RHEA:15053]

Sub-pathway: 5-amino-1-(5-phospho-D-ribosyl)imidazole from N(2)-formyl-N(1)-(5-phospho-D-ribosyl)glycinamide
Step 1 of 2: phosphoribosylformylglycinamidine synthase (EC 6.3.5.3). Genes: purL (BJY14_003794, A0A7Y9JGN5), purS (BJY14_003797, A0A7Y9JHW7)
  N(2)-formyl-N(1)-(5-phospho-beta-D-ribosyl)glycinamide + L-glutamine + ATP + H2O = 2-formamido-N(1)-(5-O-phospho-beta-D-ribosyl)acetamidine + L-glutamate + ADP + phosphate + H(+) [RHEA:17129]
Step 2 of 2: phosphoribosylformylglycinamidine cyclo-ligase (EC 6.3.3.1). Genes: purM (BJY14_003782, A0A7Y9JHW2)
  2-formamido-N(1)-(5-O-phospho-beta-D-ribosyl)acetamidine + ATP = 5-amino-1-(5-phospho-beta-D-ribosyl)imidazole + ADP + phosphate + H(+) [RHEA:23032]

Sub-pathway: 5-amino-1-(5-phospho-D-ribosyl)imidazole-4-carboxylate from 5-amino-1-(5-phospho-D-ribosyl)imidazole (N5-CAIR route)
Step 1 of 2: 5-(carboxyamino)imidazole ribonucleotide synthase (EC 6.3.4.18). Genes: purK (BJY14_005369, A0A7Y9JI29)
  5-amino-1-(5-phospho-beta-D-ribosyl)imidazole + hydrogencarbonate + ATP = 5-carboxyamino-1-(5-phospho-D-ribosyl)imidazole + ADP + phosphate + 2 H(+) [RHEA:19317]
Step 2 of 2: 5-(carboxyamino)imidazole ribonucleotide mutase (EC 5.4.99.18). Genes: purE (BJY14_005370, A0A7Y9JHI3)
  5-carboxyamino-1-(5-phospho-D-ribosyl)imidazole + H(+) = 5-amino-1-(5-phospho-D-ribosyl)imidazole-4-carboxylate [RHEA:13193]

Sub-pathway: 5-amino-1-(5-phospho-D-ribosyl)imidazole-4-carboxamide from 5-amino-1-(5-phospho-D-ribosyl)imidazole-4-carboxylate
Step 1 of 2: phosphoribosylaminoimidazolesuccinocarboxamide synthase (EC 6.3.2.6). Genes: purC (BJY14_004638, A0A7Y9JH49)
  5-amino-1-(5-phospho-D-ribosyl)imidazole-4-carboxylate + L-aspartate + ATP = (2S)-2-[5-amino-1-(5-phospho-beta-D-ribosyl)imidazole-4-carboxamido]succinate + ADP + phosphate + 2 H(+) [RHEA:22628]
Step 2 of 2: adenylosuccinate lyase (EC 4.3.2.2). Genes: BJY14_003951 (A0A7Y9EHU6)
  N(6)-(1,2-dicarboxyethyl)-AMP = fumarate + AMP [RHEA:16853]
  (2S)-2-[5-amino-1-(5-phospho-beta-D-ribosyl)imidazole-4-carboxamido]succinate = 5-amino-1-(5-phospho-beta-D-ribosyl)imidazole-4-carboxamide + fumarate [RHEA:23920]

Sub-pathway: formate from 10-formyl-5,6,7,8-tetrahydrofolate
Step 1 of 1: formyltetrahydrofolate deformylase (EC 3.5.1.10). Genes: purU (BJY14_005819, A0A7Y9JIH6)
  (6R)-10-formyltetrahydrofolate + H2O = (6S)-5,6,7,8-tetrahydrofolate + formate + H(+) [RHEA:19833]
